2736605.3 (emmamglass/ProbioticsAndWomensHealth): Biotin metabolism
Organism: Microbacterium tenebrionis
5 reactions and 7 genes.
The model file names no subsystems; reactions are grouped by the subsystem or pathway that their identifiers have in BiGG, VMH, KEGG or MetaCyc, so a group may be only a fragment of its pathway.
The model names genes by KEGG entries, such as dga:DEGR_01000. These are probably homologs, not this organism's own genes.

1. Biotin:CoA ligase (AMP-forming), EC 6.2.1.11, 6.3.4.10, 6.3.4.11
   BIOT + ATP → Biotinyl-5-AMP + PPi  (cytosol)
   Genes: dga:DEGR_01000 or mip:AXH82_12395

2. Biotinyl-5'-AMP:apo-[carboxylase] ligase (AMP-forming), EC 6.3.4.10, 6.3.4.11, 6.3.4.15
   Apo-[carboxylase] + Biotinyl-5-AMP ⇌ Holo-[carboxylase] + AMP + 2 H+  (cytosol)
   Genes: dga:DEGR_01000 or mip:AXH82_12395

3. Pimelyl-[Acyl-Carrier Protein] Methyl Ester Hydrolase, EC 3.1.1.85
   O-[S-(6-methoxycarbonylhexanoyl)pantetheine-4'-phosphoryl]-L-serine(1-) residue + H2O ⇌ 7-Hydroxy-7-oxoheptanoyl-[acyl-carrier protein] + Methanol  (cytosol)
   Genes: azo:azo1890 or azd:CDA09_07145

4. 7,8-Diaminononanoate:carbon-dioxide cyclo-ligase, EC 6.3.3.3
   7-8-Diaminononanoate + ATP + CO2 → Dethiobiotin + ADP + Phosphate + 3 H+  (cytosol)
   Genes: sgl:SG1466

5. S-Adenosyl-L-Methionine:Malonyl-Coa O-Methyltransferase, EC 2.1.1.197
   S-Adenosyl-L-methionine + Malonyl-CoA ⇌ Malonyl-CoA methyl ester + S-Adenosyl-homocysteine  (cytosol)
   Genes: kot:EH164_15440 or sod:Sant_2733